Myo-inositol biosynthesis in Botrytis galanthina

Class: Polyol metabolism. Proteins placed by automatic annotation (unreviewed entries).

Sub-pathway: myo-inositol from D-glucose 6-phosphate
Step 1 of 2: inositol-3-phosphate synthase (EC 5.5.1.4). Genes: BGAL_0787g00010 (A0A4S8QJH9)
  D-glucose 6-phosphate = 1D-myo-inositol 3-phosphate [RHEA:10716]
Step 2 of 2: inositol-phosphate phosphatase (EC 3.1.3.25). Genes: BGAL_0201g00150 (A0A4S8R035), BGAL_0135g00170 (A0A4S8RBM8)
  a myo-inositol phosphate + H2O = myo-inositol + phosphate [RHEA:24056]
